L-valine biosynthesis in Physcomitrium patens

Class: Amino-acid biosynthesis. Proteins placed by automatic annotation (unreviewed entries).

Sub-pathway: L-valine from pyruvate
Step 1 of 4: acetolactate synthase (EC 2.2.1.6). Genes: Pp3c20_22440 (A0A2K1IW54), LOC112287673 (A0A2K1K012)
  2 pyruvate + H(+) = (2S)-2-acetolactate + CO2 [RHEA:25249]
Step 2 of 4: ketol-acid reductoisomerase (NADP(+)) (EC 1.1.1.86); ketol-acid reductoisomerase [NAD(P)(+)] (EC 1.1.1.383). Genes: LOC112296085 (A9TQQ1), LOC112274346 (A0A2K1ISS6)
  (2R)-2,3-dihydroxy-3-methylbutanoate + NADP(+) = (2S)-2-acetolactate + NADPH + H(+) [RHEA:22068]
  (2R,3R)-2,3-dihydroxy-3-methylpentanoate + NADP(+) = (S)-2-ethyl-2-hydroxy-3-oxobutanoate + NADPH + H(+) [RHEA:13493]
Step 3 of 4: dihydroxy-acid dehydratase (EC 4.2.1.9). Genes: LOC112288744 (A0A2K1JV99)
  (2R,3R)-2,3-dihydroxy-3-methylpentanoate = (S)-3-methyl-2-oxopentanoate + H2O [RHEA:27694]
  (2R)-2,3-dihydroxy-3-methylbutanoate = 3-methyl-2-oxobutanoate + H2O [RHEA:24809]

Not placed at a step:
Other members. Genes: LOC112275206 (A0A2K1IM05), Pp3c21_6120 (A0A2K1IQV5)
